# Nitrogen metabolism - Thermomonospora curvata
KEGG pathway tcu00910
Organism: Thermomonospora curvata (Prokaryotes > Bacteria > Actinomycetota > Thermomonospora)
Projected from a reference pathway through KEGG orthologs, so not all of it need apply to this organism.
Class: Metabolism > Energy metabolism

The biological process of the nitrogen cycle is a complex interplay among different microorganisms catalyzing different reactions, where nitrogen is found in various oxidation states ranging from +5 in nitrate to -3 in ammonia. The core nitrogen cycle involves four reduction pathways and two oxidation pathways. Nitrogen fixation is the process of reducing atmospheric molecular nitrogen to ammonia, a biologically useful reduced form incorporated into amino acids and other vital compounds. The ability of fixing atmospheric nitrogen by the nitrogenase enzyme complex is present in restricted prokaryotes (diazotrophs). The other reduction pathways are assimilatory nitrate reduction and dissimilatory nitrate reduction both for conversion to ammonia, and denitrification. Denitrification is a respiration in which nitrate or nitrite is reduced as a terminal electron acceptor under low oxygen or anoxic conditions, producing gaseous nitrogen compounds (N2, NO and N2O) to the atmosphere. The two oxidation pathways are nitrification and anaerobic ammonium oxidation (anammox). Nitrification is the oxidation of ammonia (NH3) with oxygen into nitrite followed by the oxidation of nitrite into nitrate. The first step is performed by ammonia-oxidizing microorganisms (e.g., Nitrosomonas and Nitrosococcus) and the second step by nitrite-oxidizing microorganisms (e.g., Nitrobacter). Anammox is a biochemical process of oxidizing ammonium (NH4+) into dinitrogen gas (N2) using nitrite as an electron acceptor. It occurs in the anammoxosome, a membrane bound compartment inside the cytoplasm, of anammox bacteria (e.g., Planctomycetes).

## Assimilatory nitrate reduction, nitrate => ammonia (module M00531, partly present)
1. Nitrate <=> Nitrite. Nitrite + Acceptor + H2O <=> Nitrate + Reduced acceptor (R00798, EC 1.7.99.-). Catalysed by assimilatory nitrate reductase electron transfer subunit: Tcur_2413; assimilatory nitrate reductase catalytic subunit: Tcur_2414.
2. Nitrite => Ammonia. Ammonia + 3 NAD+ + 2 H2O <=> Nitrite + 3 NADH + 3 H+ (R00787, EC 1.7.1.15). Catalysed by nitrite reductase (NADH) large subunit: Tcur_2412; nitrite reductase (NADH) small subunit: Tcur_2411.

## Further reactions
* Ammonia => L-Glutamine. ATP + L-Glutamate + Ammonia <=> ADP + Orthophosphate + L-Glutamine (R00253, EC 6.3.1.2). Catalysed by glutamine synthetase: Tcur_3102, Tcur_3106.
* L-Glutamate <=> Ammonia. L-Glutamate + NAD+ + H2O <=> 2-Oxoglutarate + Ammonia + NADH + H+ (R00243, EC 1.4.1.2). Catalysed by glutamate dehydrogenase: Tcur_4011.
* L-Glutamate <=> Ammonia. L-Glutamate + NADP+ + H2O <=> 2-Oxoglutarate + Ammonia + NADPH + H+ (R00248, EC 1.4.1.13, 1.4.1.4). Catalysed by glutamate dehydrogenase (NADP+): Tcur_0396; glutamate synthase (NADPH) large chain: Tcur_2866; glutamate synthase (NADPH) small chain: Tcur_2865.
* L-Glutamine => L-Glutamate. 2 L-Glutamate + NADP+ <=> L-Glutamine + 2-Oxoglutarate + NADPH + H+ (R00114, EC 1.4.1.13). Catalysed by glutamate synthase (NADPH) large chain: Tcur_2866; glutamate synthase (NADPH) small chain: Tcur_2865.
* CO2 => HCO3-. HCO3- + H+ <=> CO2 + H2O (R10092, EC 4.2.1.1). Catalysed by carbonic anhydrase: Tcur_1679.
* Hydroxylamine => Ammonia. Ammonia + NAD+ + H2O <=> Hydroxylamine + NADH + H+ (R00143, EC 1.7.99.1). Catalysed by hydroxylamine reductase: Tcur_0406.
* Formamide => Ammonia + Formate. Formamide + H2O <=> Formate + Ammonia (R00524, EC 3.5.1.49). Catalysed by formamidase: Tcur_3454.

## Other genes on the map
* Tcur_2417: major facilitator superfamily MFS_1 [K02575]
